Organism: Alicyclobacillus sacchari. Proteins placed by automatic annotation (unreviewed entries).

Sub-pathway: oxaloacetate from (S)-malate (quinone route)
Step 1 of 1: malate dehydrogenase (quinone) (EC 1.1.5.4). Genes: mqo (C7445_105125, A0A4R8LNY4)
  (S)-malate + a quinone = a quinol + oxaloacetate [RHEA:46012]

Sub-pathway: isocitrate from oxaloacetate
Step 1 of 2: citrate synthase (unknown stereospecificity) (EC 2.3.3.16); citrate (Si)-synthase (EC 2.3.3.1). Genes: C7445_104260 (A0A4R8LSQ8), C7445_101167 (A0A4R8LWI8)
  oxaloacetate + acetyl-CoA + H2O = citrate + CoA + H(+) [RHEA:16845]
Step 2 of 2: aconitate hydratase (EC 4.2.1.3). Genes: C7445_104158 (A0A4R8LSB3)
  citrate = D-threo-isocitrate [RHEA:10336]

Sub-pathway: succinate from succinyl-CoA (ligase route)
Step 1 of 1: succinate--CoA ligase (ADP-forming) (EC 6.2.1.5); succinate--CoA ligase (GDP-forming) (EC 6.2.1.4). Genes: sucD (C7445_10213, A0A4R8LTJ6), sucC (C7445_10212, A0A4V3HEV5)
  succinate + ATP + CoA = succinyl-CoA + ADP + phosphate [RHEA:17661]
  GTP + succinate + CoA = succinyl-CoA + GDP + phosphate [RHEA:22120]

Pathway: tricarboxylic acid cycle (carbohydrate metabolism) in Alicyclobacillus sacchari.
